One subsystem of 16bestgem Fucus serratus MALE, a genome-scale metabolic model of Fucus serratus: 13 reactions and 27 genes.

- S-adenosyl-L-methionine + a cytosine34 in tRNA precursor => S-adenosyl-L-homocysteine + a 5 methylcytosine34 in tRNA precursor + H+ in the cytosol. S-adenosyl-L-methionine:tRNA (cytosine34-C5)-methyltransferase, encoded by (F_serratus_M_contig836_19737_1) or (F_serratus_M_contig680_17860_1) or (F_serratus_M_contig1925_5551_1) or (F_serratus_M_contig3078_9942_1) or (F_serratus_M_contig420_12980_1) or (F_serratus_M_contig5314_15392_1 and F_serratus_M_contig836_19737_1) or (F_serratus_M_contig420_12980_1 and F_serratus_M_contig420_12979_1) or (F_serratus_M_contig8_19283_1) or (F_serratus_M_contig5314_15392_1) or (F_serratus_M_contig3078_9942_1 and F_serratus_M_contig1925_5551_1).
- S-adenosyl-L-methionine + a cytosine40 in tRNA precursor => S-adenosyl-L-homocysteine + a 5 methylcytosine40 in tRNA precursor + H+ in the cytosol. S-adenosyl-L-methionine:tRNA (cytosine-C5)-methyltransferase, encoded by (F_serratus_M_contig420_12980_1 and F_serratus_M_contig420_12979_1) or (F_serratus_M_contig5314_15392_1 and F_serratus_M_contig836_19737_1) or (F_serratus_M_contig8_19283_1) or (F_serratus_M_contig680_17860_1) or (F_serratus_M_contig836_19737_1) or (F_serratus_M_contig420_12980_1) or (F_serratus_M_contig5314_15392_1).
- S-adenosyl-L-methionine + a cytosine48 in tRNA => S-adenosyl-L-homocysteine + a 5-methylcytosine48 in tRNA + H+ in the cytosol. S-adenosyl-L-methionine:tRNA (cytosine-C5)-methyltransferase, encoded by (F_serratus_M_contig680_17860_1) or (F_serratus_M_contig836_19737_1) or (F_serratus_M_contig420_12980_1) or (F_serratus_M_contig8_19283_1) or (F_serratus_M_contig5314_15392_1 and F_serratus_M_contig836_19737_1) or (F_serratus_M_contig420_12980_1 and F_serratus_M_contig420_12979_1) or (F_serratus_M_contig5314_15392_1).
- S-adenosyl-L-methionine + a cytosine49 in tRNA => S-adenosyl-L-homocysteine + a 5-methylcytosine49 in tRNA + H+ in the cytosol. S-adenosyl-L-methionine:tRNA (cytosine-C5)-methyltransferase, encoded by (F_serratus_M_contig8_19283_1) or (F_serratus_M_contig680_17860_1) or (F_serratus_M_contig420_12980_1 and F_serratus_M_contig420_12979_1) or (F_serratus_M_contig5314_15392_1 and F_serratus_M_contig836_19737_1) or (F_serratus_M_contig836_19737_1) or (F_serratus_M_contig420_12980_1) or (F_serratus_M_contig5314_15392_1).
- S-adenosyl-L-methionine + a guanosine34 in tRNA => a 2'-O-methylguanosine34 in tRNA + S-adenosyl-L-homocysteine + H+ in the cytosol. S-adenosyl-L-methionine:tRNA (cytidine32/guanosine34-2'-O)-methyltransferase, encoded by F_serratus_M_contig712_18333_1 and F_serratus_M_contig1676_4387_1.
- S-adenosyl-L-methionine + a guanine10 in tRNA => an N2-methylguanine10 in tRNA + S-adenosyl-L-homocysteine + H+ in the cytosol. N(2),N(2)-dimethylguanosine tRNA methyltransferase, encoded by (F_serratus_M_contig1465_3267_1) or (F_serratus_M_contig1429_3056_1) or (F_serratus_M_contig853_19921_1) or (F_serratus_M_contig632_17181_1) or (F_serratus_M_contig251_8011_1).
- S-adenosyl-L-methionine + a guanine26 in tRNA => an N2-methylguanine26 in tRNA + S-adenosyl-L-homocysteine + H+ in the cytosol. S-adenosyl-L-methionine:tRNA (guanine26-N2)-dimethyltransferase, encoded by (F_serratus_M_contig137_2714_1 and F_serratus_M_contig280_8998_1) or (F_serratus_M_contig137_2714_1) or (F_serratus_M_contig280_8998_1) or (F_serratus_M_contig3313_10641_1).
- S-adenosyl-L-methionine + an N2-methylguanine26 in tRNA => an N2dimethylguanine26 in tRNA + H+ + S-adenosyl-L-homocysteine in the cytosol. S-adenosyl-L-methionine:tRNA (guanine26-N2)-dimethyltransferase, encoded by (F_serratus_M_contig137_2714_1) or (F_serratus_M_contig280_8998_1) or (F_serratus_M_contig3313_10641_1) or (F_serratus_M_contig137_2714_1 and F_serratus_M_contig280_8998_1).
- S-adenosyl-L-methionine + a carboxymethyluridine34 in tRNA => a 5-(2-methoxy-2-oxoethyl)uridine34 in tRNA + S-adenosyl-L-homocysteine in the cytosol. ABH8, encoded by (F_serratus_M_contig277_8889_1) or (F_serratus_M_contig845_19820_1) or (F_serratus_M_contig1397_2850_1) or (F_serratus_M_contig1397_2850_1 and F_serratus_M_contig277_8889_1).
- an adenine58 in tRNA + S-adenosyl-L-methionine => S-adenosyl-L-homocysteine + an N1-methyladenine58 in tRNA + H+ in the cytosol. Gcd10p-Gcd14p, encoded by (F_serratus_M_contig4313_13252_1) or (F_serratus_M_contig961_20948_1) or (F_serratus_M_contig170_4516_1 and F_serratus_M_contig4313_13252_1) or (F_serratus_M_contig161_4050_1) or (F_serratus_M_contig161_4049_1 and F_serratus_M_contig161_4050_1) or (F_serratus_M_contig161_4049_1).
- S-adenosyl-L-methionine + a cytidine4 in tRNAPro => S-adenosyl-L-homocysteine + a 2'-O-methylcytidine4 in tRNAPro + H+ in the cytosol. S-adenosyl-L-methionine:tRNAPro/His/Gly(GCC) (cytidine/adenosine4-2'-O)-methyltransferase, encoded by (F_serratus_M_contig1429_3056_1) or (F_serratus_M_contig841_19797_1).
- S-adenosyl-L-methionine + a cytidine4 in tRNAGly => S-adenosyl-L-homocysteine + a 2'-O-methylcytidine4 in tRNAGly (GCC) + H+ in the cytosol. S-adenosyl-L-methionine:tRNAPro/His/Gly(GCC) (cytidine/adenosine4-2'-O)-methyltransferase, encoded by (F_serratus_M_contig1429_3056_1) or (F_serratus_M_contig841_19797_1).
- S-adenosyl-L-methionine + an adenosine4 in tRNAHis => H+ + S-adenosyl-L-homocysteine + a 2'-O-methyladenosine4 in tRNAHis in the cytosol. S-adenosyl-L-methionine:tRNAPro/His/Gly(GCC) (cytidine/adenosine4-2'-O)-methyltransferase, encoded by (F_serratus_M_contig841_19797_1) or (F_serratus_M_contig1429_3056_1).

Genes: F_serratus_M_contig836_19737_1, F_serratus_M_contig680_17860_1, F_serratus_M_contig1925_5551_1, F_serratus_M_contig3078_9942_1, F_serratus_M_contig420_12980_1, F_serratus_M_contig5314_15392_1, F_serratus_M_contig420_12979_1, F_serratus_M_contig8_19283_1, F_serratus_M_contig712_18333_1, F_serratus_M_contig1676_4387_1, F_serratus_M_contig1465_3267_1, F_serratus_M_contig1429_3056_1, F_serratus_M_contig853_19921_1, F_serratus_M_contig632_17181_1, F_serratus_M_contig251_8011_1, F_serratus_M_contig137_2714_1, F_serratus_M_contig280_8998_1, F_serratus_M_contig3313_10641_1, F_serratus_M_contig277_8889_1, F_serratus_M_contig845_19820_1, F_serratus_M_contig1397_2850_1, F_serratus_M_contig4313_13252_1, F_serratus_M_contig961_20948_1, F_serratus_M_contig170_4516_1, F_serratus_M_contig161_4050_1, F_serratus_M_contig161_4049_1, F_serratus_M_contig841_19797_1

Subsystem: tRNA methylation (yeast)